A KEGG organism pathway
Organism: Venturia canescens (Eukaryotes > Animals > Insects > Hymenoptera)
Derived from the reference map by orthology, which does not show that the pathway is active here.

Reactions
  (Glc)3 (GlcNAc)2 (Man)9 (PP-Dol)1 + Protein asparagine => Dolichyl diphosphate + (Glc)3 (GlcNAc)2 (Man)9 (Asn)1. Protein asparagine + G00008 <=> Dolichyl diphosphate + G00009 (R05976, EC 2.4.99.18). Catalysed by dolichyl-diphosphooligosaccharide---protein glycosyltransferase: Stt3B (122409628), Stt3A (122415954); dolichyl-diphosphooligosaccharide---protein glycosyltransferase subunit 1 (ribophorin I): Rpn1 (122416322); dolichyl-diphosphooligosaccharide---protein glycosyltransferase subunit 2 (ribophorin II): OstDelta (122415792); dolichyl-diphosphooligosaccharide---protein glycosyltransferase subunit DDOST/WBP1: Ost48 (122406708); dolichyl-diphosphooligosaccharide---protein glycosyltransferase subunit MAGT1/TUSC3: Ostgamma (122405900); oligosaccharyltransferase complex subunit OSTC: 122413975; dolichyl-diphosphooligosaccharide--protein glycosyltransferase subunit KCP2: 122413558.
  (GlcNAc)2 (Man)9 (Asn)1 => (GlcNAc)2 (Man)8 (Asn)1. H2O + G00011 <=> D-Mannose + G10694 (R06722, EC 3.2.1.209). Catalysed by endoplasmic reticulum Man9GlcNAc2 1,2-alpha-mannosidase: alpha-Man-Ib (122417201).
  (GlcNAc)2 (Man)8 (Asn)1 => (GlcNAc)2 (Man)5 (Asn)1. G10694 + 3 H2O <=> G00012 + 3 D-Mannose (R12479, EC 3.2.1.113). Catalysed by mannosyl-oligosaccharide alpha-1,2-mannosidase: alpha-Man-Ia (122409854).
  (GlcNAc)2 (Man)5 (Asn)1 => (GlcNAc)3 (Man)5 (Asn)1. UDP-N-acetyl-D-glucosamine + G00012 <=> UDP + G00013 (R05983, EC 2.4.1.101). Catalysed by alpha-1,3-mannosyl-glycoprotein beta-1,2-N-acetylglucosaminyltransferase: Mgat1 (122413493).
  (GlcNAc)3 (Man)5 (Asn)1 => (GlcNAc)3 (Man)3 (Asn)1. G00013 + 2 H2O <=> G00014 + 2 alpha-D-Mannose (R05984, EC 3.2.1.114). Catalysed by alpha-mannosidase II: alpha-Man-IIa (122410275).
  (GlcNAc)3 (Man)3 (Asn)1 => (GlcNAc)4 (Man)3 (Asn)1. UDP-N-acetyl-D-glucosamine + G00014 <=> UDP + G00015 (R05985, EC 2.4.1.143). Catalysed by alpha-1,6-mannosyl-glycoprotein beta-1,2-N-acetylglucosaminyltransferase: Mgat2 (122406206).
  (GlcNAc)4 (Man)3 (Asn)1 => Core fucose. GDP-L-fucose + G00015 <=> GDP + Core fucose (R05988, EC 2.4.1.68). Catalysed by glycoprotein 6-alpha-L-fucosyltransferase: FucT6 (122416185).
  (GlcNAc)4 (Man)3 (Xyl)1 (Asn)1 => (GlcNAc)4 (LFuc)1 (Man)3 (Xyl)1 (Asn)1. GDP-L-fucose + G00179 <=> GDP + G13056 (R09318, EC 2.4.1.214). Catalysed by glycoprotein 3-alpha-L-fucosyltransferase: FucTA (122409148).
  (GlcNAc)3 (Man)3 (Asn)1 => (GlcNAc)3 (LFuc)1 (Man)3 (Asn)1. GDP-L-fucose + G00014 <=> GDP + G10770 (R09319, EC 2.4.1.68). Catalysed by glycoprotein 6-alpha-L-fucosyltransferase: FucT6.
  (Gal)1 (GlcNAc)3 (LFuc)1 (Man)3 (Asn)1 => (Gal)1 (GlcNAc)2 (LFuc)1 (Man)3 (Asn)1. G13057 + H2O <=> N-Acetyl-D-glucosamine + G13058 (R09323, EC 3.2.1.52). Catalysed by hexosaminidase: 122410080, 122413418.
  (Gal)1 (GlcNAc)2 (LFuc)1 (Man)3 (Asn)1 => (Gal)1 (GlcNAc)2 (LFuc)2 (Man)3 (Asn)1. GDP-L-fucose + G13058 <=> GDP + G13059 (R09324, EC 2.4.1.-). Catalysed by alpha-1,3-fucosyltransferase: FucTC (122414603).
  (GlcNAc)3 (LFuc)1 (Man)3 (Asn)1 => (GlcNAc)3 (LFuc)2 (Man)3. GDP-L-fucose + G10770 <=> GDP + G05477 (R11318, EC 2.4.1.214). Catalysed by glycoprotein 3-alpha-L-fucosyltransferase: FucTA.
  (GlcNAc)3 (LFuc)2 (Man)3 => (GlcNAc)2 (LFuc)2 (Man)3 (Asn)1. G05477 + H2O <=> G10920 + N-Acetyl-D-glucosamine (R11317, EC 3.2.1.52). Catalysed by beta-hexosaminidase Fdl: fdl (122417896).
  UDP-N-acetyl-D-glucosamine + N-Acetyl-D-glucosaminyldiphosphodolichol <=> UDP + N,N'-Chitobiosyldiphosphodolichol (R05970, EC 2.4.1.141). Catalysed by beta-1,4-N-acetylglucosaminyltransferase: Alg13 (122408757); beta-1,4-N-acetylglucosaminyltransferase: Alg14 (122406810).
  GDP-D-mannose + N,N'-Chitobiosyldiphosphodolichol <=> GDP + G00003 (R05972, EC 2.4.1.142). Catalysed by beta-1,4-mannosyltransferase: 122414346.
  GDP-D-mannose + G00003 <=> GDP + G00004 (R05973, EC 2.4.1.132). Catalysed by alpha-1,3/alpha-1,6-mannosyltransferase: Alg2 (122413521).
  UDP-N-acetyl-D-glucosamine + G00015 <=> UDP + G00020 (R05987, EC 2.4.1.145). Catalysed by alpha-1,3-mannosylglycoprotein beta-1,4-N-acetylglucosaminyltransferase A/B: Mgat4a (122419414).
  G00005 + GDP-D-mannose <=> G10526 + GDP (R06127, EC 2.4.1.131). Catalysed by alpha-1,2-mannosyltransferase: Alg11 (122409743).
  G10526 + GDP-D-mannose <=> G00006 + GDP (R06128, EC 2.4.1.131). Catalysed by alpha-1,2-mannosyltransferase: Alg11.
  GDP-D-mannose + G00004 <=> GDP + G00005 (R06238, EC 2.4.1.257). Catalysed by alpha-1,3/alpha-1,6-mannosyltransferase: Alg2.
  Dolichyl phosphate D-mannose + G00006 <=> Dolichyl phosphate + G10595 (R06258, EC 2.4.1.258). Catalysed by alpha-1,3-mannosyltransferase: Alg3 (122412576).
  Dolichyl phosphate D-mannose + G10596 <=> Dolichyl phosphate + G10597 (R06260, EC 2.4.1.260). Catalysed by alpha-1,6-mannosyltransferase: Alg12 (122408928).
  Dolichyl phosphate D-mannose + G10597 <=> Dolichyl phosphate + G00007 (R06261, EC 2.4.1.261). Catalysed by alpha-1,2-mannosyltransferase: Alg9 (122416184).

Interactions and regulation (reference wiring, genes placed by orthology)
  alpha-Man-Ib is linked to alpha-Man-Ia (relation type not given).
  alpha-Man-Ia is linked to Mgat1 (relation type not given).
  Mgat1 is linked to alpha-Man-IIa (relation type not given).
  alpha-Man-IIa is linked to Mgat2 (relation type not given).
  FucTA is linked to Hexo2/Hexo1/122416105 [HEXA_B] (relation type not given).

Other genes on the map
  Hexo2 (122414125): chitooligosaccharidolytic beta-N-acetylglucosaminidase [K12373; EC 3.2.1.52]
  122416105: beta-hexosaminidase subunit alpha-like [K12373; EC 3.2.1.52]
  Hexo1 (122417801): chitooligosaccharidolytic beta-N-acetylglucosaminidase-like [K12373; EC 3.2.1.52]

The pathway described above: Various types of N-glycan biosynthesis - Venturia canescens
KEGG pathway vcan00513
Class: Metabolism > Glycan biosynthesis and metabolism
